Coenzyme A biosynthesis in Thauera chlorobenzoica

Class: Cofactor biosynthesis. Proteins placed by automatic annotation (unreviewed entries).

Sub-pathway: CoA from (R)-pantothenate
Step 1 of 5: pantothenate kinase (EC 2.7.1.33). Genes: coaX (Tchl_0542, A0A1H5XIR6)
  (R)-pantothenate + ATP = (R)-4'-phosphopantothenate + ADP + H(+) [RHEA:16373]
Step 3 of 5: phosphopantothenoylcysteine decarboxylase (EC 4.1.1.36); phosphopantothenate--cysteine ligase (CTP) (EC 6.3.2.5). Genes: coaBC (Tchl_3242, A0A1H5TQA1)
  N-[(R)-4-phosphopantothenoyl]-L-cysteine + H(+) = (R)-4'-phosphopantetheine + CO2 [RHEA:16793]
  (R)-4'-phosphopantothenate + L-cysteine + CTP = N-[(R)-4-phosphopantothenoyl]-L-cysteine + CMP + diphosphate + H(+) [RHEA:19397]
Step 4 of 5: pantetheine-phosphate adenylyltransferase (EC 2.7.7.3). Genes: coaD (Tchl_0579, A0A1H5XKU0)
  (R)-4'-phosphopantetheine + ATP + H(+) = 3'-dephospho-CoA + diphosphate [RHEA:19801]
Step 5 of 5: dephospho-CoA kinase (EC 2.7.1.24). Genes: coaE (Tchl_0539, A0A1H5XJP2)
  3'-dephospho-CoA + ATP = ADP + CoA + H(+) [RHEA:18245]
